A KEGG organism pathway
Organism: Mucilaginibacter celer (Prokaryotes > Bacteria > Bacteroidota > Mucilaginibacter)
Derived from the reference map by orthology, which does not show that the pathway is active here.

Reactions:
  1D-myo-Inositol 3-phosphate => myo-Inositol. 1D-myo-Inositol 3-phosphate + H2O <=> myo-Inositol + Orthophosphate (R01187, EC 3.1.3.25). Catalysed by myo-inositol-1(or 4)-monophosphatase: HYN43_018150, HYN43_010040.
  1-Phosphatidyl-D-myo-inositol => Inositol 1-phosphate. 1-Phosphatidyl-D-myo-inositol + H2O <=> Inositol 1-phosphate + 1,2-Diacyl-sn-glycerol (R03332, EC 3.1.4.3). Catalysed by phospholipase C: HYN43_016525, HYN43_027900.
  Inositol 1-phosphate => myo-Inositol. Inositol 1-phosphate + H2O <=> myo-Inositol + Orthophosphate (R01185, EC 3.1.3.25). Catalysed by myo-inositol-1(or 4)-monophosphatase: HYN43_018150, HYN43_010040.
  Glycerone phosphate => D-Glyceraldehyde 3-phosphate. D-Glyceraldehyde 3-phosphate <=> Glycerone phosphate (R01015, EC 5.3.1.1). Catalysed by triosephosphate isomerase (TIM): HYN43_012585.
  myo-Inositol => D-Glucuronate. myo-Inositol + Oxygen <=> D-Glucuronate + H2O (R01184, EC 1.13.99.1). Catalysed by inositol oxygenase: HYN43_013095.
  myo-Inositol 4-phosphate => myo-Inositol. myo-Inositol 4-phosphate + H2O <=> myo-Inositol + Orthophosphate (R01186, EC 3.1.3.25). Catalysed by myo-inositol-1(or 4)-monophosphatase: HYN43_018150, HYN43_010040.
  Phytic acid => D-myo-Inositol 1,2,4,5,6-pentakisphosphate. Phytic acid + H2O <=> D-myo-Inositol 1,2,4,5,6-pentakisphosphate + Orthophosphate (R03371, EC 3.1.3.8). Catalysed by 3-phytase: HYN43_029060.
  D-Glucose 6-phosphate <=> 1D-myo-Inositol 3-phosphate (R07324, EC 5.5.1.4). Catalysed by myo-inositol-1-phosphate synthase: HYN43_004635.
  1-Keto-D-chiro-inositol <=> 2,4,6/3,5-Pentahydroxycyclohexanone (R09952, EC 5.3.99.11). Catalysed by 2-keto-myo-inositol isomerase: HYN43_014500.
  scyllo-Inositol <=> 2,4,6/3,5-Pentahydroxycyclohexanone. scyllo-Inositol + NADP+ <=> 2,4,6/3,5-Pentahydroxycyclohexanone + NADPH + H+ (R09954, EC 1.1.1.-). Catalysed by scyllo-inositol 2-dehydrogenase (NADP+): HYN43_027965.

The pathway described above: Inositol phosphate metabolism - Mucilaginibacter celer
KEGG pathway muh00562
Class: Metabolism > Carbohydrate metabolism
